Chorismate biosynthesis in Gulosibacter macacae

Class: Metabolic intermediate biosynthesis. Proteins placed by automatic annotation (unreviewed entries).

Sub-pathway: chorismate from D-erythrose 4-phosphate and phosphoenolpyruvate
Step 1 of 7: 3-deoxy-7-phosphoheptulonate synthase (EC 2.5.1.54). Genes: EG850_09150 (A0A3P3VU44)
  D-erythrose 4-phosphate + phosphoenolpyruvate + H2O = 7-phospho-2-dehydro-3-deoxy-D-arabino-heptonate + phosphate [RHEA:14717]
Step 2 of 7: 3-dehydroquinate synthase (EC 4.2.3.4). Genes: aroB (EG850_05660, A0A3P3VXC0)
  7-phospho-2-dehydro-3-deoxy-D-arabino-heptonate = 3-dehydroquinate + phosphate [RHEA:21968]
Step 3 of 7: 3-dehydroquinate dehydratase (EC 4.2.1.10). Genes: aroQ (EG850_00475, A0A3P3W2Q7)
  3-dehydroquinate = 3-dehydroshikimate + H2O [RHEA:21096]
Step 5 of 7: shikimate kinase (EC 2.7.1.71). Genes: aroK (EG850_05665, A0A3P3W391)
  shikimate + ATP = 3-phosphoshikimate + ADP + H(+) [RHEA:13121]
Step 6 of 7: 3-phosphoshikimate 1-carboxyvinyltransferase (EC 2.5.1.19). Genes: aroA (EG850_00525, A0A3P3W2H7)
  3-phosphoshikimate + phosphoenolpyruvate = 5-O-(1-carboxyvinyl)-3-phosphoshikimate + phosphate [RHEA:21256]
Step 7 of 7: chorismate synthase (EC 4.2.3.5). Genes: aroC (EG850_05670, A0A3P3VXT8)
  5-O-(1-carboxyvinyl)-3-phosphoshikimate = chorismate + phosphate [RHEA:21020]
